Organism: Olea europaea
Source: MapMan bin assignment (PLAZA 5.0)

Genes assigned to this bin (1):
- Oeu002553.1

MapMan bin: Phytohormone action > strigolactone > biosynthesis > carotenoid cleavage dioxygenase (CCD7)
Identifier: 11.9.1.2
Parent bin: Phytohormone action > strigolactone > biosynthesis
